# Eucgr.E04247 targets

Organism: Eucalyptus grandis
Source: PlantRegMap
Method: promoter scan with the factor's binding motif, no further support

Genes with the motif in their promoter (691):
Eucgr.A00100, Eucgr.A00110, Eucgr.A00221, Eucgr.A00241, Eucgr.A00396, Eucgr.A00397, Eucgr.A00501, Eucgr.A00595, Eucgr.A00633, Eucgr.A00844, Eucgr.A00848, Eucgr.A00872, Eucgr.A00890, Eucgr.A00992, Eucgr.A01172, Eucgr.A01195, Eucgr.A01217, Eucgr.A01218, Eucgr.A01315, Eucgr.A01328, Eucgr.A01432, Eucgr.A01681, Eucgr.A01806, Eucgr.A01819, Eucgr.A01853,
Eucgr.A01880, Eucgr.A01918, Eucgr.A02089, Eucgr.A02230, Eucgr.A02277, Eucgr.A02411, Eucgr.A02642, Eucgr.A02817, Eucgr.A02859, Eucgr.A02862, Eucgr.A02906, Eucgr.A02927, Eucgr.A02932, Eucgr.A02948, Eucgr.B00174, Eucgr.B00212, Eucgr.B00226, Eucgr.B00321, Eucgr.B00360, Eucgr.B00533, Eucgr.B00539, Eucgr.B00596, Eucgr.B00648, Eucgr.B00706, Eucgr.B00877,
Eucgr.B00887, Eucgr.B01093, Eucgr.B01292, Eucgr.B01324, Eucgr.B01416, Eucgr.B01437, Eucgr.B01482, Eucgr.B01669, Eucgr.B01722, Eucgr.B01731, Eucgr.B01738, Eucgr.B02086, Eucgr.B02197, Eucgr.B02211, Eucgr.B02264, Eucgr.B02267, Eucgr.B02273, Eucgr.B02275, Eucgr.B02466, Eucgr.B02529, Eucgr.B02546, Eucgr.B02585, Eucgr.B02770, Eucgr.B02862, Eucgr.B02870,
Eucgr.B02877, Eucgr.B02942, Eucgr.B02954, Eucgr.B03051, Eucgr.B03059, Eucgr.B03102, Eucgr.B03161, Eucgr.B03168, Eucgr.B03204, Eucgr.B03325, Eucgr.B03412, Eucgr.B03564, Eucgr.B03586, Eucgr.B03588, Eucgr.B03618, Eucgr.B03638, Eucgr.B03695, Eucgr.B03746, Eucgr.B03776, Eucgr.B03815, Eucgr.B03822, Eucgr.B03834, Eucgr.B03838, Eucgr.B03882, Eucgr.B03950,
Eucgr.B03977, Eucgr.B03981, Eucgr.B03986, Eucgr.C00141, Eucgr.C00160, Eucgr.C00162, Eucgr.C00179, Eucgr.C00181, Eucgr.C00203, Eucgr.C00204, Eucgr.C00263, Eucgr.C00285, Eucgr.C00355, Eucgr.C00384, Eucgr.C00559, Eucgr.C00569, Eucgr.C00579, Eucgr.C00726, Eucgr.C00728, Eucgr.C00757, Eucgr.C00853, Eucgr.C00918, Eucgr.C00960, Eucgr.C00983, Eucgr.C01020,
Eucgr.C01117, Eucgr.C01251, Eucgr.C01260, Eucgr.C01415, Eucgr.C01515, Eucgr.C01516, Eucgr.C01532, Eucgr.C01816, Eucgr.C01920, Eucgr.C02029, Eucgr.C02031, Eucgr.C02048, Eucgr.C02172, Eucgr.C02249, Eucgr.C02504, Eucgr.C02573, Eucgr.C02957, Eucgr.C03077, Eucgr.C03217, Eucgr.C03359, Eucgr.C03437, Eucgr.C03666, Eucgr.C03762, Eucgr.C03920, Eucgr.C04157,
Eucgr.C04224, Eucgr.C04261, Eucgr.C04269, Eucgr.C04383, Eucgr.D00013, Eucgr.D00053, Eucgr.D00201, Eucgr.D00206, Eucgr.D00245, Eucgr.D00285, Eucgr.D00406, Eucgr.D00479, Eucgr.D00571, Eucgr.D00597, Eucgr.D00612, Eucgr.D00705, Eucgr.D00738, Eucgr.D00847, Eucgr.D00872, Eucgr.D00955, Eucgr.D01235, Eucgr.D01360, Eucgr.D01395, Eucgr.D01624, Eucgr.D01626,
Eucgr.D01628, Eucgr.D01659, Eucgr.D01693, Eucgr.D01802, Eucgr.D01813, Eucgr.D01849, Eucgr.D01851, Eucgr.D01901, Eucgr.D01947, Eucgr.D01973, Eucgr.D02006, Eucgr.D02070, Eucgr.D02139, Eucgr.D02196, Eucgr.D02205, Eucgr.D02327, Eucgr.D02410, Eucgr.D02432, Eucgr.D02461, Eucgr.D02462, Eucgr.D02464, Eucgr.D02466, Eucgr.D02470, Eucgr.D02499, Eucgr.D02522,
Eucgr.D02561, Eucgr.D02603, Eucgr.D02641, Eucgr.D02649, Eucgr.E00065, Eucgr.E00457, Eucgr.E00459, Eucgr.E00479, Eucgr.E00528, Eucgr.E00539, Eucgr.E00578, Eucgr.E00581, Eucgr.E00594, Eucgr.E00619, Eucgr.E00650, Eucgr.E00715, Eucgr.E00833, Eucgr.E00844, Eucgr.E00853, Eucgr.E00877, Eucgr.E00891, Eucgr.E00938, Eucgr.E00971, Eucgr.E01003, Eucgr.E01015,
Eucgr.E01036, Eucgr.E01054, Eucgr.E01061, Eucgr.E01069, Eucgr.E01100, Eucgr.E01101, Eucgr.E01172, Eucgr.E01335, Eucgr.E01366, Eucgr.E01426, Eucgr.E01512, Eucgr.E01549, Eucgr.E01916, Eucgr.E01923, Eucgr.E01999, Eucgr.E02122, Eucgr.E02144, Eucgr.E02148, Eucgr.E02214, Eucgr.E02278, Eucgr.E02284, Eucgr.E02301, Eucgr.E02320, Eucgr.E02360, Eucgr.E02387,
Eucgr.E02403, Eucgr.E02465, Eucgr.E02543, Eucgr.E02687, Eucgr.E02839, Eucgr.E02995, Eucgr.E03102, Eucgr.E03241, Eucgr.E03287, Eucgr.E03350, Eucgr.E03353, Eucgr.E03460, Eucgr.E03658, Eucgr.E03668, Eucgr.E03703, Eucgr.E03789, Eucgr.E03829, Eucgr.E03833, Eucgr.E03870, Eucgr.E03880, Eucgr.E04012, Eucgr.E04055, Eucgr.E04249, Eucgr.E04313, Eucgr.F00002,
Eucgr.F00040, Eucgr.F00108, Eucgr.F00127, Eucgr.F00157, Eucgr.F00168, Eucgr.F00222, Eucgr.F00319, Eucgr.F00404, Eucgr.F00422, Eucgr.F00447, Eucgr.F00450, Eucgr.F00490, Eucgr.F00745, Eucgr.F01014, Eucgr.F01086, Eucgr.F01106, Eucgr.F01231, Eucgr.F01245, Eucgr.F01368, Eucgr.F01411, Eucgr.F01430, Eucgr.F01501, Eucgr.F01559, Eucgr.F01585, Eucgr.F01640,
Eucgr.F01642, Eucgr.F01712, Eucgr.F01814, Eucgr.F01961, Eucgr.F01977, Eucgr.F02016, Eucgr.F02091, Eucgr.F02148, Eucgr.F02177, Eucgr.F02442, Eucgr.F02443, Eucgr.F02674, Eucgr.F02708, Eucgr.F02735, Eucgr.F02742, Eucgr.F02977, Eucgr.F03231, Eucgr.F03265, Eucgr.F03338, Eucgr.F03461, Eucgr.F03465, Eucgr.F03572, Eucgr.F03583, Eucgr.F03591, Eucgr.F03615,
Eucgr.F03635, Eucgr.F03636, Eucgr.F03637, Eucgr.F03650, Eucgr.F03769, Eucgr.F03806, Eucgr.F04076, Eucgr.F04086, Eucgr.F04098, Eucgr.F04102, Eucgr.F04120, Eucgr.F04281, Eucgr.F04333, Eucgr.F04455, Eucgr.G00005, Eucgr.G00137, Eucgr.G00405, Eucgr.G00409, Eucgr.G00515, Eucgr.G00579, Eucgr.G00688, Eucgr.G00707, Eucgr.G00721, Eucgr.G00786, Eucgr.G00842,
Eucgr.G00982, Eucgr.G01042, Eucgr.G01294, Eucgr.G01415, Eucgr.G01515, Eucgr.G01784, Eucgr.G01911, Eucgr.G01958, Eucgr.G02011, Eucgr.G02030, Eucgr.G02042, Eucgr.G02049, Eucgr.G02126, Eucgr.G02230, Eucgr.G02248, Eucgr.G02270, Eucgr.G02359, Eucgr.G02447, Eucgr.G02661, Eucgr.G02663, Eucgr.G02667, Eucgr.G02679, Eucgr.G02713, Eucgr.G02714, Eucgr.G02730,
Eucgr.G02831, Eucgr.G02969, Eucgr.G03116, Eucgr.G03194, Eucgr.G03278, Eucgr.G03380, Eucgr.G03384, Eucgr.G03399, Eucgr.G03400, Eucgr.H00065, Eucgr.H00288, Eucgr.H00310, Eucgr.H00374, Eucgr.H00455, Eucgr.H00467, Eucgr.H00470, Eucgr.H00474, Eucgr.H00479, Eucgr.H00488, Eucgr.H00510, Eucgr.H00565, Eucgr.H00588, Eucgr.H00629, Eucgr.H00671, Eucgr.H00689,
Eucgr.H00777, Eucgr.H00804, Eucgr.H00814, Eucgr.H00830, Eucgr.H00871, Eucgr.H00939, Eucgr.H00957, Eucgr.H01018, Eucgr.H01023, Eucgr.H01224, Eucgr.H01258, Eucgr.H01292, Eucgr.H01397, Eucgr.H01457, Eucgr.H01477, Eucgr.H01489, Eucgr.H01512, Eucgr.H01628, Eucgr.H01695, Eucgr.H01702, Eucgr.H01704, Eucgr.H01711, Eucgr.H01742, Eucgr.H02049, Eucgr.H02074,
Eucgr.H02079, Eucgr.H02089, Eucgr.H02090, Eucgr.H02092, Eucgr.H02229, Eucgr.H02234, Eucgr.H02240, Eucgr.H02263, Eucgr.H02325, Eucgr.H02338, Eucgr.H02486, Eucgr.H02515, Eucgr.H02520, Eucgr.H02591, Eucgr.H02636, Eucgr.H02680, Eucgr.H02846, Eucgr.H02864, Eucgr.H02874, Eucgr.H02900, Eucgr.H02948, Eucgr.H03031, Eucgr.H03037, Eucgr.H03057, Eucgr.H03104,
Eucgr.H03165, Eucgr.H03411, Eucgr.H03522, Eucgr.H03560, Eucgr.H03579, Eucgr.H03695, Eucgr.H03725, Eucgr.H03761, Eucgr.H03763, Eucgr.H03877, Eucgr.H03879, Eucgr.H04008, Eucgr.H04030, Eucgr.H04041, Eucgr.H04159, Eucgr.H04186, Eucgr.H04213, Eucgr.H04248, Eucgr.H04253, Eucgr.H04290, Eucgr.H04349, Eucgr.H04379, Eucgr.H04433, Eucgr.H04708, Eucgr.H04731,
Eucgr.H04733, Eucgr.H04769, Eucgr.H04779, Eucgr.H04840, Eucgr.H04892, Eucgr.H04931, Eucgr.H04953, Eucgr.H04964, Eucgr.H05037, Eucgr.H05140, Eucgr.I00040, Eucgr.I00047, Eucgr.I00176, Eucgr.I00214, Eucgr.I00232, Eucgr.I00345, Eucgr.I00378, Eucgr.I00385, Eucgr.I00386, Eucgr.I00417, Eucgr.I00451, Eucgr.I00553, Eucgr.I00557, Eucgr.I00582, Eucgr.I00623,
Eucgr.I00668, Eucgr.I00731, Eucgr.I00741, Eucgr.I00765, Eucgr.I00778, Eucgr.I00974, Eucgr.I01040, Eucgr.I01209, Eucgr.I01289, Eucgr.I01404, Eucgr.I01437, Eucgr.I01488, Eucgr.I01537, Eucgr.I01544, Eucgr.I01574, Eucgr.I01626, Eucgr.I01699, Eucgr.I01748, Eucgr.I01787, Eucgr.I01874, Eucgr.I01909, Eucgr.I01982, Eucgr.I02049, Eucgr.I02080, Eucgr.I02098,
Eucgr.I02122, Eucgr.I02141, Eucgr.I02168, Eucgr.I02209, Eucgr.I02228, Eucgr.I02300, Eucgr.I02344, Eucgr.I02433, Eucgr.I02741, Eucgr.I02780, Eucgr.J00007, Eucgr.J00012, Eucgr.J00013, Eucgr.J00069, Eucgr.J00230, Eucgr.J00346, Eucgr.J00460, Eucgr.J00497, Eucgr.J00715, Eucgr.J00759, Eucgr.J00924, Eucgr.J01153, Eucgr.J01178, Eucgr.J01261, Eucgr.J01278,
Eucgr.J01436, Eucgr.J01565, Eucgr.J01624, Eucgr.J01747, Eucgr.J01821, Eucgr.J01849, Eucgr.J01909, Eucgr.J01936, Eucgr.J01960, Eucgr.J02098, Eucgr.J02184, Eucgr.J02264, Eucgr.J02285, Eucgr.J02316, Eucgr.J02455, Eucgr.J02471, Eucgr.J02474, Eucgr.J02528, Eucgr.J02757, Eucgr.J02783, Eucgr.J02793, Eucgr.J02884, Eucgr.J02969, Eucgr.J03028, Eucgr.J03058,
Eucgr.J03102, Eucgr.J03159, Eucgr.J03179, Eucgr.K00096, Eucgr.K00105, Eucgr.K00167, Eucgr.K00169, Eucgr.K00558, Eucgr.K00560, Eucgr.K00565, Eucgr.K00681, Eucgr.K00692, Eucgr.K00737, Eucgr.K00791, Eucgr.K00811, Eucgr.K00844, Eucgr.K00910, Eucgr.K00932, Eucgr.K00933, Eucgr.K00936, Eucgr.K01086, Eucgr.K01190, Eucgr.K01300, Eucgr.K01305, Eucgr.K01319,
Eucgr.K01390, Eucgr.K01523, Eucgr.K01624, Eucgr.K01625, Eucgr.K01671, Eucgr.K01997, Eucgr.K02006, Eucgr.K02030, Eucgr.K02056, Eucgr.K02094, Eucgr.K02191, Eucgr.K02330, Eucgr.K02352, Eucgr.K02353, Eucgr.K02384, Eucgr.K02389, Eucgr.K02399, Eucgr.K02410, Eucgr.K02444, Eucgr.K02467, Eucgr.K02568, Eucgr.K02615, Eucgr.K02679, Eucgr.K02739, Eucgr.K02799,
Eucgr.K02807, Eucgr.K02841, Eucgr.K02847, Eucgr.K02946, Eucgr.K03000, Eucgr.K03003, Eucgr.K03203, Eucgr.K03257, Eucgr.K03298, Eucgr.K03329, Eucgr.K03332, Eucgr.K03444, Eucgr.K03520, Eucgr.K03539, Eucgr.L00005, Eucgr.L00023, Eucgr.L00065, Eucgr.L00092, Eucgr.L00147, Eucgr.L00173, Eucgr.L00253, Eucgr.L00270, Eucgr.L00413, Eucgr.L00539, Eucgr.L00542,
Eucgr.L00590, Eucgr.L00633, Eucgr.L00645, Eucgr.L00710, Eucgr.L00728, Eucgr.L00803, Eucgr.L00910, Eucgr.L00990, Eucgr.L01062, Eucgr.L01093, Eucgr.L01102, Eucgr.L01104, Eucgr.L01228, Eucgr.L01282, Eucgr.L01292, Eucgr.L01446, Eucgr.L01537, Eucgr.L01654, Eucgr.L01655, Eucgr.L01776, Eucgr.L01821, Eucgr.L01855, Eucgr.L01869, Eucgr.L01993, Eucgr.L02005,
Eucgr.L02111, Eucgr.L02191, Eucgr.L02202, Eucgr.L02203, Eucgr.L02314, Eucgr.L02369, Eucgr.L02581, Eucgr.L02743, Eucgr.L02929, Eucgr.L02949, Eucgr.L03057, Eucgr.L03139, Eucgr.L03214, Eucgr.L03268, Eucgr.L03351, Eucgr.L03589
